Snrpc
Organism: Mus musculus (translated from human by orthology)
Evidence: text mining, prediction, high-throughput screens or automatic expansion of pathway diagrams; not curated as such by hand
Identifier: Q62241
Protein name: U1 small nuclear ribonucleoprotein C

Text-mined or predicted regulation:
- Transcription factors without a cited paper, each regulates transcription of Snrpc: Cebpa, Ctcf, Ets1, Fos, Hnf4a, Mitf, Stat1 [PAZAR, DoRothEA confidence D]; E2f4 [ARACNe-GTEx, PAZAR, DoRothEA confidence D]; Gata3 [HOCOMOCO, PAZAR, DoRothEA confidence C]; Tead2 [JASPAR, ReMap, DoRothEA confidence C]